External stimuli response > light
Spirodela polyrhiza, MapMan bin assignment (PLAZA 5.0)

Identifier: 26.1
Parent bin: External stimuli response
Child terms with annotated genes: External stimuli response > light > red/far red light (12); External stimuli response > light > UV-A/blue light (29); External stimuli response > light > UV-B light (5)

External stimuli response > light > red/far red light (12):
Spipo0G0145800, Spipo12G0052900, Spipo13G0048400, Spipo22G0038200, Spipo2G0079900, Spipo2G0120200, Spipo31G0000500, Spipo3G0035000, Spipo6G0002000, Spipo6G0014200, Spipo6G0031800, Spipo8G0045300

External stimuli response > light > UV-A/blue light (29):
Spipo25G0005800, Spipo19G0034700, Spipo3G0008100, Spipo25G0017500, Spipo20G0034700, Spipo15G0000900, Spipo7G0049300, Spipo13G0035600, Spipo23G0029400, Spipo15G0000800, Spipo5G0004900, Spipo1G0003600, Spipo10G0023000, Spipo5G0013700, Spipo4G0023100, Spipo12G0055500, Spipo28G0003900, Spipo7G0035300, Spipo21G0020500, Spipo12G0015100, Spipo14G0003100, Spipo12G0060800, Spipo0G0138300, Spipo0G0177000, Spipo3G0094800,
Spipo15G0011900, Spipo2G0020800, Spipo0G0003100, Spipo18G0034900

External stimuli response > light > UV-B light (5):
Spipo1G0034600 Spipo21G0004000 Spipo3G0080800 Spipo4G0097900 Spipo8G0029700
